MapMan bin: Protein modification > glycosylation > N-linked glycosylation > dolichol-phosphate-glucose synthase (ALG5)
Species: Spirodela polyrhiza
Database: MapMan bin assignment (MapMan store resource 545)
Identifier: 18.1.1.3
Parent bin: Protein modification > glycosylation > N-linked glycosylation

Genes assigned to this bin (1):
- spipo29g0024400
